Pathway: Arginine biosynthesis - Gordonia sp. KTR9
KEGG pathway gor00220
Organism: Gordonia sp. KTR9 (Prokaryotes > Bacteria > Actinomycetota > Gordonia)
Derived from the reference map by orthology, which does not show that the pathway is active here.
Class: Metabolism > Amino acid metabolism

[Ornithine biosynthesis, glutamate => ornithine (module M00028, complete in this genome)]
Step 1: L-Glutamate => N-Acetyl-L-glutamate. Acetyl-CoA + L-Glutamate <=> CoA + N-Acetyl-L-glutamate (R00259, EC 2.3.1.1). Catalysed by amino-acid N-acetyltransferase: KTR9_2113; glutamate N-acetyltransferase / amino-acid N-acetyltransferase: KTR9_2716; N-acetylglutamate synthase: KTR9_0510.
Step 2: N-Acetyl-L-glutamate => N-Acetyl-L-glutamate 5-phosphate. ATP + N-Acetyl-L-glutamate <=> ADP + N-Acetyl-L-glutamate 5-phosphate (R02649, EC 2.7.2.8). Catalysed by acetylglutamate kinase: KTR9_2715.
Step 3: N-Acetyl-L-glutamate 5-phosphate => N-Acetyl-L-glutamate 5-semialdehyde. N-Acetyl-L-glutamate 5-semialdehyde + Orthophosphate + NADP+ <=> N-Acetyl-L-glutamate 5-phosphate + NADPH + H+ (R03443, EC 1.2.1.38). Catalysed by N-acetyl-gamma-glutamyl-phosphate reductase: KTR9_2717.
Step 4: N-Acetyl-L-glutamate 5-semialdehyde => N-Acetylornithine. N-Acetylornithine + 2-Oxoglutarate <=> N-Acetyl-L-glutamate 5-semialdehyde + L-Glutamate (R02283, EC 2.6.1.11). Catalysed by acetylornithine/N-succinyldiaminopimelate aminotransferase: KTR9_2714.
Step 5: N-Acetylornithine <=> L-Ornithine. N-Acetylornithine + L-Glutamate <=> L-Ornithine + N-Acetyl-L-glutamate (R02282, EC 2.3.1.35). Catalysed by glutamate N-acetyltransferase / amino-acid N-acetyltransferase: KTR9_2716.

[Arginine biosynthesis, ornithine => arginine (module M00844, complete in this genome)]
Step 1: Carbamoyl phosphate + L-Ornithine => L-Citrulline. Carbamoyl phosphate + L-Ornithine <=> Orthophosphate + L-Citrulline (R01398, EC 2.1.3.3). Catalysed by ornithine carbamoyltransferase: KTR9_2713.
Step 2: L-Citrulline + L-Aspartate => N-(L-Arginino)succinate. ATP + L-Citrulline + L-Aspartate <=> AMP + Diphosphate + N-(L-Arginino)succinate (R01954, EC 6.3.4.5). Catalysed by argininosuccinate synthase: KTR9_2711.
Step 3: N-(L-Arginino)succinate => L-Arginine + Fumarate. N-(L-Arginino)succinate <=> Fumarate + L-Arginine (R01086, EC 4.3.2.1). Catalysed by argininosuccinate lyase: KTR9_2710.

[Ornithine-ammonia cycle (module M00978, partly present)]
Step 1: Ammonia => L-Glutamine. ATP + L-Glutamate + Ammonia <=> ADP + Orthophosphate + L-Glutamine (R00253, EC 6.3.1.2). Catalysed by glutamine synthetase: KTR9_1224, KTR9_3071, KTR9_3076, KTR9_4675.
Step 2: L-Glutamine => Carbamoyl phosphate. 2 ATP + L-Glutamine + HCO3- + H2O <=> 2 ADP + Orthophosphate + L-Glutamate + Carbamoyl phosphate (R00575, EC 6.3.5.5). Catalysed by carbamoyl-phosphate synthase large subunit: KTR9_2257; carbamoyl-phosphate synthase small subunit: KTR9_2256.
Step 3: Carbamoyl phosphate => L-Citrulline. Reaction R01398 (KTR9_2713), as in step 1 of module M00844.
Step 4: L-Citrulline => N-(L-Arginino)succinate. Reaction R01954 (KTR9_2711), as in step 2 of module M00844.
Step 5: N-(L-Arginino)succinate => L-Arginine. Reaction R01086 (KTR9_2710), as in step 3 of module M00844.
Step 6: L-Arginine => CO2 + Ammonia. Reaction R13308. No gene is listed for this step.

[Further reactions]
* L-Arginine => L-Ornithine + Urea. L-Arginine + H2O <=> L-Ornithine + Urea (R00551, EC 3.5.3.1). Catalysed by arginase: KTR9_0251.
* L-Glutamate <=> Ammonia. L-Glutamate + NAD+ + H2O <=> 2-Oxoglutarate + Ammonia + NADH + H+ (R00243, EC 1.4.1.2). Catalysed by glutamate dehydrogenase: KTR9_1954.
* L-Glutamate <=> Ammonia. L-Glutamate + NADP+ + H2O <=> 2-Oxoglutarate + Ammonia + NADPH + H+ (R00248, EC 1.4.1.4). Catalysed by glutamate dehydrogenase (NADP+): KTR9_2591.
* L-Arginine <=> L-Citrulline. L-Arginine + H2O <=> L-Citrulline + Ammonia (R00552, EC 3.5.3.6). Catalysed by arginine deiminase: KTR9_1410.
* L-Glutamine => Ammonia. L-Glutamine + H2O <=> L-Glutamate + Ammonia (R00256, EC 3.5.1.2, 6.3.5.5). Catalysed by glutaminase: KTR9_1019, KTR9_1881; carbamoyl-phosphate synthase large subunit: KTR9_2257; carbamoyl-phosphate synthase small subunit: KTR9_2256; phosphoribosylformylglycinamidine synthase subunit PurQ / glutaminase: KTR9_0761.
* Urea <=> Urea-1-carboxylate. ATP + Urea + HCO3- <=> ADP + Orthophosphate + Urea-1-carboxylate (R00774, EC 6.3.4.6). Catalysed by urea/guanidine carboxylase: KTR9_3823.
* Urea-1-carboxylate => CO2. Urea-1-carboxylate + H2O <=> 2 CO2 + 2 Ammonia (R00005, EC 3.5.1.54). Catalysed by allophanate hydrolase: KTR9_3137, KTR9_3822, KTR9_4376.
* Urea => Ammonia + HCO3-. Urea + 2 H2O <=> HCO3- + 2 Ammonia (R13420, EC 3.5.1.5). Catalysed by urease subunit alpha: KTR9_2632; urease subunit beta: KTR9_2633; urease subunit gamma: KTR9_2634.
* 2-Oxoglutarate => L-Glutamate. L-Alanine + 2-Oxoglutarate <=> Pyruvate + L-Glutamate (R00258, EC 2.6.1.2). Catalysed by alanine-synthesizing transaminase: KTR9_4205.

[Modules complete in this genome]
* Ornithine biosynthesis, glutamate => ornithine (M00028)
* Arginine biosynthesis, ornithine => arginine (M00844)
